Pyrimidine metabolism in unclassified Lachnospiraceae (metagenomic species pangenome msp_0863)
Subsystem of Gut microbiome atlas model msp_0863, a genome-scale metabolic model of unclassified Lachnospiraceae (metagenomic species pangenome msp_0863). It holds 46 reactions.
The model file names no subsystems; reactions are grouped by the subsystem or pathway that their identifiers have in BiGG, VMH, KEGG or MetaCyc, so a group may be only a fragment of its pathway.

1. Cytidine-5'-monophosphate phosphoribo(deoxyribo)hydrolase, EC 3.2.2.10
   H2O + CMP ⇌ ribose-5-phosphate + Cytosine  (cytosol)

2. Cytidine:orthophosphate alpha-D-ribosyltransferase, EC 2.4.2.2
   Phosphate + H+ + Cytidine ⇌ Cytosine + Ribose 1-phosphate  (cytosol)

3. Uridine:orthophosphate ribosyltransferase, EC 2.4.2.2, 2.4.2.3
   Phosphate + H+ + Uridine ⇌ Uracil + Ribose 1-phosphate  (cytosol)

4. UMP:pyrophosphate phosphoribosyltransferase, EC 2.4.2.9
   Uracil + PRPP → PPi + UMP  (cytosol)

5. ATP:nucleoside-phosphate phosphotransferase, EC 2.7.4.4, 2.7.4.14, 2.7.4.22, 2.7.4.-
   ATP + UMP ⇌ ADP + UDP  (cytosol)

6. Uridine 5'-monophosphate phosphohydrolase, EC 3.1.3.5, 3.1.3.5
   H2O + UMP → Phosphate + H+ + Uridine  (cytosol)

7. ATP:uridine 5'-phosphotransferase, EC 2.7.1.48
   ATP + Uridine → ADP + UMP  (cytosol)

8. Orotidine-5'-phosphate carboxy-lyase, EC 4.1.1.23
   H+ + Orotidylic acid ⇌ CO2 + UMP  (cytosol)

9. UTP:uridine 5'-phosphotransferase, EC 2.7.1.48
   UTP + Uridine → UDP + UMP  (cytosol)

10. GTP:uridine 5'-phosphotransferase, EC 2.7.1.48
   GTP + Uridine → GDP + UMP  (cytosol)

11. ITP:uridine 5'-phosphotransferase, EC 2.7.1.48
   ITP + Uridine → IDP + UMP  (cytosol)

12. dGTP:uridine 5'-phosphotransferase, EC 2.7.1.48
   dGTP + Uridine → UMP + dGDP  (cytosol)

13. dUTP:uridine 5'-phosphotransferase, EC 2.7.1.48
   Uridine + dUTP → UMP + dUDP  (cytosol)

14. ATP:dTMP phosphotransferase, EC 2.7.4.4, 2.7.4.9
   ATP + dUMP ⇌ ADP + dUDP  (cytosol)

15. deoxyuridine:orthophosphate 2-deoxy-D-ribosyltransferase, EC 2.4.2.1, 2.4.2.4, 2.4.2.23, 2.4.2.2
   Phosphate + H+ + Deoxyuridine ⇌ Uracil + deoxyribose-1-phosphate  (cytosol)

16. Thymidine:orthophosphate deoxyribosyltransferase, EC 2.4.2.4
   Phosphate + H+ + Thymidine ⇌ Thymine + deoxyribose-1-phosphate  (cytosol)

17. Cytidine-5'-monophosphate phosphohydrolase, EC 3.1.3.5, 3.1.3.5
   H2O + CMP → Phosphate + H+ + Cytidine  (cytosol)

18. ATP:cytidine 5'-phosphotransferase, EC 2.7.1.48
   ATP + Cytidine → ADP + CMP  (cytosol)

19. UTP:cytidine 5'-phosphotransferase, EC 2.7.1.48
   UTP + Cytidine → UDP + CMP  (cytosol)

20. GTP:cytidine 5'-phosphotransferase, EC 2.7.1.48
   GTP + Cytidine → GDP + CMP  (cytosol)

21. ITP:cytidine 5'-phosphotransferase, EC 2.7.1.48
   ITP + Cytidine → CMP + IDP  (cytosol)

22. Cytidine aminohydrolase, EC 3.5.4.5
   H2O + H+ + Cytidine → NH3 + Uridine  (cytosol)

23. dGTP:cytidine 5'-phosphotransferase, EC 2.7.1.48
   dGTP + Cytidine → CMP + dGDP  (cytosol)

24. dUTP:cytidine 5'-phosphotransferase, EC 2.7.1.48
   dUTP + Cytidine → CMP + dUDP  (cytosol)

25. ATP:CMP phosphotransferase, EC 2.7.4.14
   ATP + CMP ⇌ ADP + CDP  (cytosol)

26. Carbon-dioxide:L-glutamine amido-ligase (ADP-forming,, EC 6.3.5.5
   H2O + 2 ATP + L-Glutamine + H2CO3 → 2 ADP + Phosphate + L-Glutamate + H+ + Carbamoylphosphate  (cytosol)

27. Carbamoyl-phosphate:L-aspartate carbamoyltransferase, EC 2.1.3.2
   L-Aspartate + Carbamoylphosphate → Phosphate + 2 H+ + N-Carbamoyl-L-aspartate  (cytosol)

28. (S)-Dihydroorotate amidohydrolase, EC 3.5.2.3
   H2O + S-Dihydroorotate ⇌ H+ + N-Carbamoyl-L-aspartate  (cytosol)

29. N-Carbamoyl-beta-alanine amidohydrolase, EC 3.5.1.6
   H2O + 2 H+ + 3-Ureidopropanoate → CO2 + NH3 + beta-Alanine  (cytosol)

30. P1,P4-Bis(5'-nucleosyl)-tetraphosphate nucleotidohydrolase, EC 3.6.1.17
   H2O + UppppU → UTP + UMP  (cytosol)

31. UTP:ammonia ligase(ADP-forming), EC 6.3.4.2
   ATP + NH3 + UTP ⇌ ADP + Phosphate + CTP + 2 H+  (cytosol)

32. UTP:ammonia ligase(ADP-forming), EC 6.3.4.2
   H2O + ATP + L-Glutamine + UTP → ADP + Phosphate + L-Glutamate + CTP + 2 H+  (cytosol)

33. Ribonucleotide reductase: UTP, EC 1.17.4.2
   UTP + trdrd → H2O + dUTP + trdox  (cytosol)

34. dUTP nucleotidohydrolase, EC 3.6.1.19, 3.6.1.23
   H2O + dUTP → PPi + dUMP  (cytosol)

35. 5'-nucleotidase (dUMP), EC 3.1.3.5, 3.1.3.5
   H2O + dUMP → Phosphate + H+ + Deoxyuridine  (cytosol)

36. ATP:deoxyuridine 5'-phosphotransferase, EC 2.7.1.21
   ATP + Deoxyuridine → ADP + dUMP  (cytosol)

37. (S)-Dihydroorotate:(acceptor) oxidoreductase, EC 1.3.1.14, 1.3.99.11, 1.3.3.2
   NADH + H+ + Orotate → NAD + S-Dihydroorotate  (cytosol)

38. Orotidine-5'-phosphate:pyrophosphate phosphoribosyltransferase, EC 2.4.2.10
   PRPP + Orotate → PPi + Orotidylic acid  (cytosol)

39. ATP:dTMP phosphotransferase, EC 2.7.4.12, 2.7.4.9
   ATP + dTMP ⇌ ADP + dTDP  (cytosol)

40. Deoxycytidine aminohydrolase, EC 3.5.4.14, 3.5.4.5
   H2O + H+ + Deoxycytidine → NH3 + Deoxyuridine  (cytosol)

41. 2',3'-Cyclic UMP 3'-nucleotidohydrolase, EC 3.1.4.16
   H2O + 2',3'-Cyclic UMP → 3'-UMP  (cytosol)

42. Uridine 3'-monophosphate phosphohydrolase, EC 3.1.3.6
   H2O + 3'-UMP → Phosphate + H+ + Uridine  (cytosol)

43. 2',3'-Cyclic CMP 3'-nucleotidohydrolase, EC 3.1.4.16
   H2O + 2',3'-Cyclic CMP → 3'-CMP  (cytosol)

44. Cytidine 3'-phosphate phosphohydrolase, EC 3.1.3.6
   H2O + 3'-CMP → Phosphate + H+ + Cytidine  (cytosol)

45. 3-Ureidoisobutyrate amidohydrolase, EC 3.5.1.6
   H2O + 2 H+ + 3-Ureidoisobutyrate → CO2 + NH3 + 3-Aminoisobutanoate  (cytosol)

46. TRDR, EC 1.6.4.5, 1.8.1.9
   NADP + trdrd → NADPH + H+ + trdox  (cytosol)